Selenocompound metabolism - Cryptococcus gattii
KEGG pathway cgi00450
Organism: Cryptococcus gattii (Eukaryotes > Fungi > Basidiomycetes > Tremellomycetes)
Derived from the reference map by orthology, which does not show that the pathway is active here.
Class: Metabolism > Metabolism of other amino acids

## Reactions
* Selenate => Adenylyl selenate. ATP + Selenate <=> Diphosphate + Adenylyl selenate (R04929, EC 2.7.7.4). Catalysed by sulfate adenylyltransferase: CGB_H4470C.
* Se-Methyl-L-selenocysteine => Methaneselenol. Se-Methyl-L-selenocysteine + H2O <=> Pyruvate + Ammonia + Methaneselenol (R09366, EC 4.4.1.1). Catalysed by cystathionine gamma-lyase: CGB_N2470C.
* L-Selenocysteine => L-Selenocystathionine. O-Phosphorylhomoserine + L-Selenocysteine <=> L-Selenocystathionine + Orthophosphate (R04944, EC 2.5.1.48). Catalysed by cystathionine gamma-synthase: CGB_C1710W.
* Selenohomocysteine => L-Selenomethionine. Selenohomocysteine + 5-Methyltetrahydropteroyltri-L-glutamate <=> L-Selenomethionine + Tetrahydropteroyltri-L-glutamate (R09365, EC 2.1.1.14). Catalysed by 5-methyltetrahydropteroyltriglutamate--homocysteine methyltransferase: CGB_K1510C.
* L-Selenomethionine => Methaneselenol. L-Selenomethionine + H2O <=> Methaneselenol + Ammonia + 2-Oxobutanoate (R04770, EC 4.4.1.1). Catalysed by cystathionine gamma-lyase: CGB_N2470C.
* L-Selenomethionine => Selenomethionyl-tRNA(Met). ATP + L-Selenomethionine + tRNA(Met) <=> AMP + Diphosphate + Selenomethionyl-tRNA(Met) (R04773, EC 6.1.1.10). Catalysed by methionyl-tRNA synthetase: methionyl-tRNA synthetase (CGB_D7240W), CGB_B0060C.
* L-Selenocysteine => L-Selenocystathionine. O-Succinyl-L-homoserine + L-Selenocysteine <=> L-Selenocystathionine + Succinate (R04946, EC 2.5.1.48). Catalysed by cystathionine gamma-synthase: CGB_C1710W.
* Selenite => Hydrogen selenide. Hydrogen selenide + 3 NADP+ + 3 H2O <=> Selenite + 3 NADPH + 5 H+ (R03596, EC 1.8.1.9). Catalysed by thioredoxin reductase (NADPH): CGB_F5080W.
* Methylselenic acid => Methaneselenol. 2 NADPH + 2 H+ + Methylselenic acid <=> 2 NADP+ + 2 H2O + Methaneselenol (R09372, EC 1.8.1.9). Catalysed by thioredoxin reductase (NADPH): CGB_F5080W.
